Organism: Sphingobium herbicidovorans NBRC 16415. Proteins placed by automatic annotation (unreviewed entries).

Sub-pathway: isocitrate from oxaloacetate
Step 1 of 2: citrate synthase (unknown stereospecificity) (EC 2.3.3.16); citrate (Si)-synthase (EC 2.3.3.1). Genes: gltA (BV98_002394, A0A086P871)
  oxaloacetate + acetyl-CoA + H2O = citrate + CoA + H(+) [RHEA:16845]
Step 2 of 2: aconitate hydratase (EC 4.2.1.3); 2-methylisocitrate dehydratase (EC 4.2.1.99). Genes: BV98_000369 (A0A086PFE9)
  citrate = D-threo-isocitrate [RHEA:10336]
  (2S,3R)-3-hydroxybutane-1,2,3-tricarboxylate = 2-methyl-cis-aconitate + H2O [RHEA:17941]

Sub-pathway: succinate from succinyl-CoA (ligase route)
Step 1 of 1: succinate--CoA ligase (ADP-forming) (EC 6.2.1.5); succinate--CoA ligase (GDP-forming) (EC 6.2.1.4). Genes: sucD (BV98_000261, A0A086PF42)
  succinate + ATP + CoA = succinyl-CoA + ADP + phosphate [RHEA:17661]
  GTP + succinate + CoA = succinyl-CoA + GDP + phosphate [RHEA:22120]
Step 1 of 1: succinate--CoA ligase (ADP-forming) (EC 6.2.1.5); succinate--CoA ligase (GDP-forming) (EC 6.2.1.4); malate--CoA ligase (EC 6.2.1.9). Genes: sucC (BV98_001482, A0A086PBK2)
  succinate + ATP + CoA = succinyl-CoA + ADP + phosphate [RHEA:17661]
  GTP + succinate + CoA = succinyl-CoA + GDP + phosphate [RHEA:22120]
  (S)-malate + ATP + CoA = (S)-malyl-CoA + ADP + phosphate [RHEA:26193]

Sub-pathway: fumarate from succinate (eukaryal route)
Step 1 of 1: succinate dehydrogenase (EC 1.3.5.1). Genes: BV98_002978 (A0A086P6Y3), sdhB (BV98_000257, A0A086PF38)
  a quinone + succinate = fumarate + a quinol [RHEA:40523]

Sub-pathway: (S)-malate from fumarate
Step 1 of 1: fumarate hydratase (EC 4.2.1.2). Genes: fumC (BV98_002509, A0A086P8I4)
  (S)-malate = fumarate + H2O [RHEA:12460]

Not placed at a step:
Other members. Genes: BV98_002979 (A0A086P6Y4)

Pathway: tricarboxylic acid cycle (carbohydrate metabolism) in Sphingobium herbicidovorans NBRC 16415.
